AMP biosynthesis via salvage pathway in Chryseobacterium manosquense

Class: Purine metabolism. Proteins placed by automatic annotation (unreviewed entries).

Sub-pathway: AMP from ADP
Step 1 of 1: adenylate kinase (EC 2.7.4.3). Genes: adk (H0S70_00930, A0A7H1DX81)
  AMP + ATP = 2 ADP [RHEA:12973]

Sub-pathway: AMP from adenine
Step 1 of 1: adenine phosphoribosyltransferase (EC 2.4.2.7). Genes: apt (H0S70_10015, A0A7H1DUN7)
  AMP + diphosphate = 5-phospho-alpha-D-ribose 1-diphosphate + adenine [RHEA:16609]
